L-kynurenine degradation in Paraburkholderia silviterrae

Class: Amino-acid degradation. Proteins placed by automatic annotation (unreviewed entries).

Sub-pathway: L-alanine and anthranilate from L-kynurenine
Step 1 of 1: kynureninase (EC 3.7.1.3). Genes: kynU (EYW47_31535, A0A4R5M1Q6)
  L-kynurenine + H2O = anthranilate + L-alanine + H(+) [RHEA:16813]
  3-hydroxy-L-kynurenine + H2O = 3-hydroxyanthranilate + L-alanine + H(+) [RHEA:25143]
